Organism: Sphingomonas alpina. Proteins placed by automatic annotation (unreviewed entries).

Member: apolipoprotein N-acyltransferase (EC 2.3.1.269). Genes: lnt (H3Z74_13315, A0A7H0LDN3)
  N-terminal S-1,2-diacyl-sn-glyceryl-L-cysteinyl-[lipoprotein] + a glycerophospholipid = N-acyl-S-1,2-diacyl-sn-glyceryl-L-cysteinyl-[lipoprotein] + a 2-acyl-sn-glycero-3-phospholipid + H(+) [RHEA:48228]

Pathway: lipoprotein biosynthesis (N-acyl transfer) (protein modification) in Sphingomonas alpina.
